GDP-alpha-D-mannose biosynthesis in Syphacia muris

Class: Nucleotide-sugar biosynthesis. Proteins placed by automatic annotation (unreviewed entries).

Sub-pathway: alpha-D-mannose 1-phosphate from D-fructose 6-phosphate
Step 1 of 2: mannose-6-phosphate isomerase (EC 5.3.1.8). Genes: A0A0N5AKN8, A0A0N5APE6
  D-mannose 6-phosphate = D-fructose 6-phosphate [RHEA:12356]
Step 2 of 2: phosphomannomutase (EC 5.4.2.8). Genes: A0A0N5ARG9
  alpha-D-mannose 1-phosphate = D-mannose 6-phosphate [RHEA:11140]

Not placed at a step:
Other members. Genes: A0A0N5AAZ5, A0A0N5AS59
